Lipid metabolism > lipid degradation > phospholipase activities
Cucumis sativus L., MapMan bin assignment (PLAZA 5.0)

Identifier: 5.7.2
Parent bin: Lipid metabolism > lipid degradation
Child terms with annotated genes: Lipid metabolism > lipid degradation > phospholipase activities > phospholipase A1 activities (14); Lipid metabolism > lipid degradation > phospholipase activities > phospholipase A2 activities (19); Lipid metabolism > lipid degradation > phospholipase activities > phospholipase C activities (4); Lipid metabolism > lipid degradation > phospholipase activities > phospholipase D activities (10)

Lipid metabolism > lipid degradation > phospholipase activities > phospholipase A1 activities (14):
CsaV3_1G036900 CsaV3_1G042890 CsaV3_2G033160 CsaV3_3G007230 CsaV3_3G016020 CsaV3_3G049980 CsaV3_6G008720 CsaV3_6G037580 CsaV3_6G050780 CsaV3_7G025220 CsaV3_7G027550 CsaV3_7G027570 CsaV3_7G027580 CsaV3_7G029850

Lipid metabolism > lipid degradation > phospholipase activities > phospholipase A2 activities (19):
- CsaV3_6G036370
- CsaV3_2G017500
- CsaV3_2G017400
- CsaV3_1G032150
- CsaV3_2G017390
- CsaV3_2G017320
- CsaV3_2G001580
- CsaV3_1G010910
- CsaV3_7G028100
- CsaV3_2G017330
- CsaV3_2G017410
- CsaV3_2G017360
- CsaV3_2G017380
- CsaV3_2G028100
- CsaV3_2G028110
- CsaV3_6G052720
- CsaV3_2G017340
- CsaV3_5G036350
- CsaV3_2G017310

Lipid metabolism > lipid degradation > phospholipase activities > phospholipase C activities (4):
- CsaV3_1G000490
- CsaV3_1G043430
- CsaV3_2G011000
- CsaV3_6G016260

Lipid metabolism > lipid degradation > phospholipase activities > phospholipase D activities (10):
CsaV3_2G006790 CsaV3_2G024470 CsaV3_2G032050 CsaV3_3G003480 CsaV3_3G043940 CsaV3_4G001530 CsaV3_6G005980 CsaV3_6G022720 CsaV3_6G047530 CsaV3_7G032480
